Porphyrin and chlorophyll metabolism in unclassified Sutterellaceae (metagenomic species pangenome msp_0937)
Subsystem of Gut microbiome atlas model msp_0937, a genome-scale metabolic model of unclassified Sutterellaceae (metagenomic species pangenome msp_0937). It holds 20 reactions.
The model file names no subsystems; reactions are grouped by the subsystem or pathway that their identifiers have in BiGG, VMH, KEGG or MetaCyc, so a group may be only a fragment of its pathway.

1. 5-Aminolevulinate hydro-lyase(adding 5-aminolevulinate and, EC 4.2.1.24
   2 5-Aminolevulinate -> 2 H2O + H+ + Porphobilinogen  (cytosol)

2. Porphobilinogen ammonia-lyase (polymerizing), EC 2.5.1.61, 4.3.1.8
   H2O + 4 Porphobilinogen -> 4 NH3 + Hydroxymethylbilane  (cytosol)

3. Hydroxymethylbilane hydro-lyase(cyclizing), EC 4.2.1.75
   Hydroxymethylbilane <-> H2O + UroporphyrinogenIII  (cytosol)

4. S-Adenosyl-L-methionine:uroporphyrin-III C-methyltransferase, EC 2.1.1.107
   2 S-Adenosyl-L-methionine + UroporphyrinogenIII <-> 2 S-Adenosyl-homocysteine + 2 H+ + Precorrin 2  (cytosol)

5. Uroporphyrinogen-III carboxy-lyase, EC 4.1.1.37
   4 H+ + UroporphyrinogenIII <-> 4 CO2 + CoproporphyrinogenIII  (cytosol)

6. Coproporphyrinogen:oxygen oxidoreductase(decarboxylating), EC 1.3.3.3
   O2 + 2 H+ + CoproporphyrinogenIII -> 2 H2O + 2 CO2 + ProtoporphyrinogenIX  (cytosol)

7. coproporphyrinogen-III:S-adenosyl-L-methionine, EC 1.3.99.22
   2 S-Adenosyl-L-methionine + CoproporphyrinogenIII <-> 2 CO2 + 2 L-Methionine + ProtoporphyrinogenIX + 2 5'-Deoxyadenosine  (cytosol)

8. Protoporphyrin ferro-lyase, EC 4.99.1.1
   Protoporphyrin + Fe2+ -> Heme + 2 H+  (cytosol)

9. (S)-4-Amino-5-oxopentanoate 4,5-aminomutase, EC 5.4.3.8
   5-Aminolevulinate <-> L-Glutamate1-semialdehyde  (cytosol)

10. L-glutamate-semialdehyde: NADP+, EC 1.2.1.70
   NADPH + H+ + L-Glutamyl-tRNA-Glu <-> NADP + L-Glutamate1-semialdehyde + tRNA-Glu  (cytosol)

11. L-Glutamate:tRNA(Glu) ligase (AMP-forming), EC 6.1.1.17, 6.1.1.24
   ATP + L-Glutamate + H+ + tRNA-Glu -> PPi + AMP + L-Glutamyl-tRNA-Glu  (cytosol)

12. alpha-ribazole 5-phosphate phosphatase, EC 3.1.3.73
   H2O + alpha-Ribazole 5'-phosphate -> Phosphate + H+ + alpha-Ribazole  (cytosol)

13. Adenosylcobalamin 5'-phosphate synthase, EC 2.7.8.26
   alpha-Ribazole + Adenosylcobinamide-GDP <-> GMP + Calomide  (cytosol)

14. Uroporphyrinogen I carboxy-lyase, EC 4.1.1.37
   4 H+ + UroporphyrinogenI <-> 4 CO2 + CoproporphyrinogenI  (cytosol)

15. Adenosyl cobinamide kinase, EC 2.7.1.156
   ADP + H+ + Adenosyl cobinamide phosphate -> ATP + Adenosyl cobinamide  (cytosol)

16. Adenosyl cobinamide phosphate guanyltransferase, EC 2.7.7.62
   GTP + H+ + Adenosyl cobinamide phosphate <-> PPi + Adenosylcobinamide-GDP  (cytosol)

17. adenosylcobyric acid synthase (glutamine-hydrolysing), EC 6.3.5.10
   4 H2O + 4 ATP + 4 L-Glutamine + Adenosyl cobyrinate diamide <-> 4 ADP + 4 Phosphate + 4 L-Glutamate + 4 H+ + Adenosylcobyric acid  (cytosol)

18. sirohydrochlorin cobalt-lyase, EC 4.99.1.3
   Cobalt-precorrin 2 -> 2 H+ + Co2+ + Sirohydrochlorin  (cytosol)

19. cobaltochelatase, EC 6.6.1.2
   H2O + ATP + Co2+ + Hydrogenobyrinate diamide <-> ADP + Phosphate + 2 H+ + Cob(II)yrinate diamide  (cytosol)

20. rxn04413, EC 2.7.1.156
   GDP + H+ + Adenosyl cobinamide phosphate -> GTP + Adenosyl cobinamide  (cytosol)